One subsystem of EMBL GEMs Marinomonas atlantica Cmf 18 22, a genome-scale metabolic model of Marinomonas atlantica Cmf 18 22: 31 reactions and 29 genes.
The model file names no subsystems; reactions are grouped by the subsystem or pathway that their identifiers have in BiGG, VMH, KEGG or MetaCyc, so a group may be only a fragment of its pathway.

1. Arsenate reductase, EC 1.20.4.1
   Arsenate + 2 Reduced glutathione → Arsenite + Oxidized glutathione + H2O  (cytosol)
   Genes: WP_067097499.1

2. Calcium / sodium antiporter (1:1)
   Calcium [cytosol] + Sodium [periplasm] ⇌ Sodium [cytosol] + Calcium [periplasm]
   Genes: WP_067100334.1

3. Chloride transport out via proton antiport (2:1) (periplasm)
   H+ [cytosol] + 2 Chloride [periplasm] → 2 Chloride [cytosol] + H+ [periplasm]
   Genes: WP_067102193.1

4. Cobalt (Co+2) transport out via proton antiport (periplasm)
   Co2+ [cytosol] + H+ [periplasm] → H+ [cytosol] + Co2+ [periplasm]
   Genes: WP_067094459.1

5. Coprogen(Fe(III)) reductase
   2 Coprogen + Reduced riboflavin → 2 Coprogen unloaded (no Fe(III)) + 2 Fe2+ + 2 H+ + Riboflavin  (cytosol)

6. Coprogen unloaded secretion
   Coprogen unloaded (no Fe(III)) [cytosol] + H+ [periplasm] → H+ [cytosol] + Coprogen unloaded (no Fe(III)) [periplasm]

7. Coprogen unloaded secretion (extracellular)
   Coprogen unloaded (no Fe(III)) [periplasm] + H+ [periplasm] → H+ [cytosol] + Coprogen unloaded (no Fe(III)) [extracellular space]

8. Copper transport in via permease (no H+)
   Cu2+ [periplasm] → Cu2+ [cytosol]

9. Cyanide sulfurtransferase (periplasmic), EC 2.8.1.1
   Hydrogen cyanide + Thiosulfate → H+ + Sulfite + Thiocyanate  (periplasm)
   Genes: WP_067095254.1

10. FMNH2-dependent monooxygenase (butanesulfonate), EC 1.14.14.5
   Butanesulfonate + Reduced FMN + O2 → Butanal + FMN + H+ + H2O + Sulfite  (cytosol)

11. Iron (II) transport via ABC system (periplasm)
   ATP [cytosol] + H2O [cytosol] + Fe2+ [periplasm] → ADP [cytosol] + Fe2+ [cytosol] + H+ [cytosol] + Phosphate [cytosol]
   Genes: WP_067036912.1

12. Iron (III) transport via ABC system (periplasm to cytoplasm), EC 3.6.3.30
   ATP [cytosol] + H2O [cytosol] + Fe3+ [periplasm] → ADP [cytosol] + Fe3+ [cytosol] + H+ [cytosol] + Phosphate [cytosol]
   Genes: WP_067099189.1 and WP_067102434.1 and WP_082856588.1

13. Iron transport from ferric-dicitrate via ABC system (periplasm)
   ATP [cytosol] + H2O [cytosol] + Fe(III)dicitrate [periplasm] → ADP [cytosol] + 2 Citrate [cytosol] + Fe3+ [cytosol] + H+ [cytosol] + Phosphate [cytosol]
   Genes: (WP_067100033.1 and WP_067100035.1 and WP_067100036.1 and WP_082856525.1) or (WP_067100033.1 and WP_067100035.1 and WP_067102003.1 and WP_082856525.1)

14. Magnesium (Mg+2) ABC transporter (ubtake, periplasm), EC 3.6.3.2
   ATP [cytosol] + H2O [cytosol] + Magnesium [periplasm] → ADP [cytosol] + H+ [cytosol] + Magnesium [cytosol] + Phosphate [cytosol]
   Genes: WP_067102009.1

15. Manganese (Mn+2) transport out via proton antiport (periplasm)
   Mn2+ [cytosol] + H+ [periplasm] → H+ [cytosol] + Mn2+ [periplasm]
   Genes: WP_067094459.1

16. Molybdate transport via ABC system (periplasm), EC 3.6.3.29
   ATP [cytosol] + H2O [cytosol] + Molybdate [periplasm] → ADP [cytosol] + H+ [cytosol] + Molybdate [cytosol] + Phosphate [cytosol]

17. Sodium proton antiporter (H:NA is 1.5) (periplasm)
   2 Sodium [cytosol] + 3 H+ [periplasm] → 3 H+ [cytosol] + 2 Sodium [periplasm]
   Genes: WP_067098697.1

18. Sodium transport out via proton antiport (cytoplasm to periplasm)
   Sodium [cytosol] + H+ [periplasm] → H+ [cytosol] + Sodium [periplasm]
   Genes: WP_067093936.1 or WP_067100402.1

19. Ammonia reversible transport (periplasm)
   Ammonium [periplasm] ⇌ Ammonium [cytosol]
   Genes: none (spontaneous)

20. Nickle (Ni+2) transport out via proton antiport (periplasm)
   Nickel [cytosol] + H+ [periplasm] → H+ [cytosol] + Nickel [periplasm]
   Genes: WP_067094459.1

21. NO transport (diffusion)
   Nitric oxide [periplasm] ⇌ Nitric oxide [cytosol]
   Genes: none (spontaneous)

22. O2 transport via diffusion (periplasm)
   O2 [periplasm] ⇌ O2 [cytosol]
   Genes: none (spontaneous)

23. Phosphate transport via ABC system (uptake, periplasm), EC 3.6.3.27
   ATP [cytosol] + H2O [cytosol] + Phosphate [periplasm] → ADP [cytosol] + H+ [cytosol] + 2 Phosphate [cytosol]
   Genes: WP_067101400.1 and WP_067101403.1 and WP_067101407.1 and WP_067101457.1

24. Salmochelin S4 Fe III transport via ABC system periplasm
   ATP [cytosol] + H2O [cytosol] + Salmochelin-S4-Fe-III [periplasm] → ADP [cytosol] + H+ [cytosol] + Phosphate [cytosol] + Salmochelin-S4-Fe-III [cytosol]

25. Salmochelin S4 Fe III reduction Fe III unloading
   Reduced riboflavin + 2 Salmochelin-S4-Fe-III → 2 Fe2+ + 2 H+ + Riboflavin + 2 Salmochelin-S4  (cytosol)

26. Salmochelin S4 transport secretion periplasm
   H+ [periplasm] + Salmochelin-S4 [periplasm] → H+ [cytosol] + Salmochelin-S4 [extracellular space]

27. Sulfate transport in via proton symport (periplasm to cytoplasm)
   H+ [periplasm] + Sulfate [periplasm] → H+ [cytosol] + Sulfate [cytosol]

28. Potassium transport in via proton symport (periplasm)
   H+ [periplasm] + Potassium [periplasm] → H+ [cytosol] + Potassium [cytosol]
   Genes: WP_067093727.1 or (WP_067093724.1 and WP_067093727.1)

29. Potassium transport out via proton antiport (periplasm)
   Potassium [cytosol] + H+ [periplasm] → H+ [cytosol] + Potassium [periplasm]
   Genes: WP_067094778.1 or WP_067100525.1

30. Zinc (Zn+2) transport out via proton antiport (periplasm)
   Zinc [cytosol] + H+ [periplasm] → H+ [cytosol] + Zinc [periplasm]
   Genes: WP_067094459.1

31. Zinc (Zn+2) transport via ABC system (periplasm), EC 3.6.3.5
   ATP [cytosol] + H2O [cytosol] + Zinc [periplasm] → ADP [cytosol] + H+ [cytosol] + Phosphate [cytosol] + Zinc [cytosol]
   Genes: WP_067094593.1 and WP_067094596.1 and WP_067095899.1

Genes: WP_067097499.1, WP_067100334.1, WP_067102193.1, WP_067094459.1, WP_067095254.1, WP_067036912.1, WP_067099189.1, WP_067102434.1, WP_082856588.1, WP_067100033.1, WP_067100035.1, WP_067100036.1, WP_082856525.1, WP_067102003.1, WP_067093727.1, WP_067093724.1, WP_067094778.1, WP_067100525.1, WP_067102009.1, WP_067098697.1, WP_067093936.1, WP_067100402.1, WP_067101400.1, WP_067101403.1, WP_067101407.1, WP_067101457.1, WP_067094593.1, WP_067094596.1, WP_067095899.1

Subsystem: Inorganic Ion Transport and Metabolism